# Anp32a
Organism: Mus musculus (translated from human by orthology)
Identifier: O35381
Protein name: Acidic leucine-rich nuclear phosphoprotein 32 family member A

Regulation collected from pathway and interaction resources:
- Csnk2a1 (Casein kinase II subunit alpha) acts on Anp32a [HPRD, PhosphoSite, iPTMnet, phosphoELM; PMID 15287743]
- Csnk2a2 (Casein kinase II subunit alpha') acts on Anp32a [HPRD, PhosphoPoint, PhosphoSite, phosphoELM; PMID 15287743]
- Rb1 (Retinoblastoma-associated protein) inhibits Anp32a [SIGNOR; PMID 15716273]
- Signalling regulators without a cited paper, each inhibits Anp32a: Ptma [Cui2007, Wang]
- Ar (Androgen receptor) regulates transcription of Anp32a [HTRIdb; PMID 20610535]
- Foxp3 (Forkhead box protein P3) regulates transcription of Anp32a [HTRIdb; PMID 20554955]
- Stat5a (Signal transducer and activator of transcription 5A) induces transcription of Anp32a [TFactS; PMID 16293640]
- Stat5b (Signal transducer and activator of transcription 5B) induces transcription of Anp32a [TFactS; PMID 16293640]
- Phosphorylation at Ser158 by Csnk2a1 [HPRD, KEA, PhosphoSite, phosphoELM; PMID 15287743]; Csnk2a2 [HPRD, KEA, PhosphoSite, phosphoELM; PMID 15287743]
- Binding partners, no direction known: Adap1 [HPRD, SPIKE; PMID 12565890, 16713569]; Apex1 [Cui2007, HPRD, Wang; PMID 12524539]; Atxn1 [HINT, HPRD, SPIKE; PMID 9353121, 16713569]; Axin1 [HPRD, Lit-BM-17, SPIKE; PMID 16169070, 16713569]; E4f1 [HPRD, SPIKE; PMID 17557114]; Hmgb2 [Cui2007, Wang]; Hspb3 [HPRD, SPIKE; PMID 16169070, 16713569]; Kpna1 [HINT, HPRD, SPIKE; PMID 35271311, 16713569]; Kpna6 [HINT, HPRD, SPIKE; PMID 35271311, 16713569]; Map1b [HPRD, Lit-BM-17, SPIKE; PMID 12807913, 16713569]; Nsfl1c [HPRD, SPIKE; PMID 16169070, 16713569]; Set [BioGRID, HINT, HPRD, InnateDB, SPIKE; PMID 17142970, 11163245, 11555662, 11909973, 16713569]